A KEGG organism pathway
Organism: Marinomonas posidonica (Prokaryotes > Bacteria > other Gammaproteobacteria > Marinomonas)
Projected from a reference pathway through KEGG orthologs, so not all of it need apply to this organism.
Only part of this genome's gene assignments is listed here.

## Reactions
- Links L-Aspartate 4-semialdehyde and L-2,4-Diaminobutanoate. L-Glutamate + L-Aspartate 4-semialdehyde <=> 2-Oxoglutarate + L-2,4-Diaminobutanoate (R06977, EC 2.6.1.76). Catalysed by diaminobutyrate-2-oxoglutarate transaminase: Mar181_2694.

Name of this pathway: Biosynthesis of various siderophores - Marinomonas posidonica
KEGG pathway mpc00975
Class: Metabolism > Biosynthesis of other secondary metabolites
